UDP-L-arabinose biosynthesis and transport

Organism: Nelumbo nucifera
Source: Plant Reactome R-NNU-1119574; GO: UDP-L-arabinose biosynthetic process (GO:0033358)

Inferred computationally, by protein orthology, from the curated rice pathway; names of forms and residue numbers follow that pathway's proteins.

Part of: Carbohydrate metabolism

Steps (the source gives no order; links and order are inferred where one step's product is used by another):

Step 1. beta-L-arabinose 1-phosphate+UTP->UDP-L-arabinose+diphosphate
UTP + beta-L-arabinose 1-phosphate + H+ -> PPi + UDP-beta-L-arabinopyranose
Takes place in: cytosol
Enzyme or catalyst: NNU_07894-RA, L-arabinokinase activity (EC 2.7.1.46)
Next: step 2

Step 2. UDP-L-arabinose--->UDP-arabinofuranose
UDP-beta-L-arabinopyranose -> UDP-beta-L-arabinofuranose
Takes place in: cytosol
Next: step 4, step 3

Step 3. UDP-arabinofuranose->UDP-L-arabinose
UDP-beta-L-arabinofuranose -> UDP-beta-L-arabinopyranose
Takes place in: cytosol
Enzyme or catalyst: UAM [Golgi membrane], UDP-arabinopyranose mutase activity (EC 5.4.99.30)
Where:
  UAM = complex of 2 Homologues of UAM1/RGP1, Homologues of UAM2/RGP2
  Homologues of UAM1/RGP1 = any of NNU_22213-RA, NNU_07459-RA, NNU_04438-RA
  Homologues of UAM2/RGP2 = any of NNU_01161-RA, NNU_16863-RA, NNU_21689-RA
Next: step 2

Step 4. transport of UDP-AraF from cyt to Golgi
UDP-beta-L-arabinofuranose [cytosol] -> UDP-beta-L-arabinofuranose [Golgi lumen]
Enzyme or catalyst: Homologues of UAfT-3 [Golgi membrane], arabinose transmembrane transporter activity
Where:
  Homologues of UAfT-3 = any of NNU_26386-RA, NNU_21653-RA

Step 5. UDP-D-glucuronate + H+ -->UDP-D-xylose + CO2
H+ + UDP-GlcA -> UDP-Xyl + CO2
Takes place in: Golgi lumen
Enzyme or catalyst: Homologues of UXS, UDP-D-apiose synthase activity
Where:
  UDP-GlcA = UDP-alpha-D-glucuronate(3-)
  UDP-Xyl = UDP-alpha-D-xylose(2-)
  Homologues of UXS = any of NNU_01102-RA, NNU_25253-RA
Next: step 6

Step 6. UDP-Xyl->UDP-L-arabinopyranose
UDP-Xyl -> UDP-beta-L-arabinopyranose
Takes place in: Golgi lumen
Next: step 7

Step 7. UDP-L-arabinopyranose->UDP-Xyl
UDP-beta-L-arabinopyranose -> UDP-Xyl
Takes place in: Golgi lumen
Enzyme or catalyst: NNU_23013-RA [Golgi membrane], UDP-arabinose 4-epimerase activity (EC 5.1.3.5)
Next: step 6

Step 8. UDP-glucose + 2 NAD+ + H2O -->UDP-glucuronate + 2 NADH + 2 H+
UDP-Glc + 2 NAD+ + H2O -> UDP-GlcA + 2 H+ + 2 NADH
Takes place in: cytosol
Enzyme or catalyst: Homologues of UDP-glucose 6-dehydrogenase (LOC_OS12G25690.1), UDP-glucose 6-dehydrogenase activity (EC 1.1.1.22)
Where:
  UDP-Glc = UDP-alpha-D-glucose(2-)
  Homologues of UDP-glucose 6-dehydrogenase (LOC_OS12G25690.1) = any of NNU_11460-RA, NNU_04519-RA, NNU_07386-RA, NNU_04520-RA, NNU_03659-RA

Genes (17): NNU_01102-RA, NNU_01161-RA, NNU_03659-RA, NNU_04438-RA, NNU_04519-RA, NNU_04520-RA, NNU_07386-RA, NNU_07459-RA, NNU_07894-RA, NNU_11460-RA, NNU_16863-RA, NNU_21653-RA, NNU_21689-RA, NNU_22213-RA, NNU_23013-RA, NNU_25253-RA, NNU_26386-RA